# Glycine, serine and threonine metabolism - Tichowtungia aerotolerans
KEGG pathway taer00260
Organism: Tichowtungia aerotolerans (Prokaryotes > Bacteria > Kiritimatiellota > Tichowtungia)
Derived from the reference map by orthology, which does not show that the pathway is active here.
Class: Metabolism > Amino acid metabolism

[Threonine biosynthesis, aspartate => homoserine => threonine (module M00018, complete in this genome)]
Step 1: L-Aspartate => 4-Phospho-L-aspartate. ATP + L-Aspartate <=> ADP + 4-Phospho-L-aspartate (R00480, EC 2.7.2.4). Catalysed by aspartate kinase: GT409_09465.
Step 2: 4-Phospho-L-aspartate => L-Aspartate 4-semialdehyde. L-Aspartate 4-semialdehyde + Orthophosphate + NADP+ <=> 4-Phospho-L-aspartate + NADPH + H+ (R02291, EC 1.2.1.11). Catalysed by aspartate-semialdehyde dehydrogenase: asd (GT409_08470).
Step 3: L-Aspartate 4-semialdehyde <=> L-Homoserine. L-Homoserine + NAD+ <=> L-Aspartate 4-semialdehyde + NADH + H+ (R01773, EC 1.1.1.3). Catalysed by homoserine dehydrogenase: GT409_09460. Alternatively: L-Homoserine + NADP+ <=> L-Aspartate 4-semialdehyde + NADPH + H+ (R01775, EC 1.1.1.3). Catalysed by homoserine dehydrogenase: GT409_09460.
Step 4: L-Homoserine => O-Phospho-L-homoserine. ATP + L-Homoserine <=> ADP + O-Phospho-L-homoserine (R01771, EC 2.7.1.39). Catalysed by phosphoserine / homoserine phosphotransferase: thrH (GT409_07145).
Step 5: O-Phospho-L-homoserine => L-Threonine. O-Phospho-L-homoserine + H2O <=> L-Threonine + Orthophosphate (R01466, EC 4.2.3.1). Catalysed by threonine synthase: GT409_01730.

[Serine biosynthesis, glycerate-3P => serine (module M00020, complete in this genome)]
Step 1: 3-Phospho-D-glycerate <=> 3-Phosphonooxypyruvate. 3-Phospho-D-glycerate + NAD+ <=> 3-Phosphonooxypyruvate + NADH + H+ (R01513, EC 1.1.1.95). Catalysed by D-3-phosphoglycerate dehydrogenase / 2-oxoglutarate reductase: GT409_15040.
Step 2: 3-Phosphonooxypyruvate <=> O-Phospho-L-serine. O-Phospho-L-serine + 2-Oxoglutarate <=> 3-Phosphonooxypyruvate + L-Glutamate (R04173, EC 2.6.1.52). Catalysed by phosphoserine aminotransferase: serC (GT409_08690).
Step 3: O-Phospho-L-serine => L-Serine. O-Phospho-L-serine + H2O <=> L-Serine + Orthophosphate (R00582, EC 3.1.3.3). Catalysed by phosphoserine / homoserine phosphotransferase: thrH.

[Glycine cleavage system (module M00621, complete in this genome)]
Step 1: Glycine + Lipoylprotein <=> [Protein]-S8-aminomethyldihydrolipoyllysine + CO2 (R03425, EC 1.4.4.2). Catalysed by glycine cleavage system P protein (glycine dehydrogenase) subunit 1: GT409_11575; glycine cleavage system P protein (glycine dehydrogenase) subunit 2: GT409_11580.
Step 2: [Protein]-S8-aminomethyldihydrolipoyllysine + Tetrahydrofolate <=> Dihydrolipoylprotein + 5,10-Methylenetetrahydrofolate + Ammonia (R04125, EC 2.1.2.10). Catalysed by glycine cleavage system T protein (aminomethyltransferase): gcvT (GT409_09595).
Step 3: Dihydrolipoylprotein => Lipoylprotein. Dihydrolipoylprotein + NAD+ <=> Lipoylprotein + NADH + H+ (R03815, EC 1.8.1.4). Catalysed by dihydrolipoyl dehydrogenase: lpdA (GT409_11005).
Step 4: From the substrate of step 2: Glycine + Tetrahydrofolate => Ammonia + 5,10-Methylenetetrahydrofolate. Glycine + Tetrahydrofolate + NAD+ <=> 5,10-Methylenetetrahydrofolate + Ammonia + CO2 + NADH + H+ (R01221, EC 1.4.1.27). Catalysed by glycine cleavage system P protein (glycine dehydrogenase) subunit 1: GT409_11575; glycine cleavage system P protein (glycine dehydrogenase) subunit 2: GT409_11580; dihydrolipoyl dehydrogenase: lpdA; glycine cleavage system T protein (aminomethyltransferase): gcvT; glycine cleavage system H protein: gcvH (GT409_11110).

[Further reactions]
  Glycine <=> L-Serine. 5,10-Methylenetetrahydrofolate + Glycine + H2O <=> Tetrahydrofolate + L-Serine (R00945, EC 2.1.2.1). Catalysed by glycine hydroxymethyltransferase: rpiB (GT409_03820).
  L-Serine => Pyruvate. L-Serine <=> Pyruvate + Ammonia (R00220, EC 4.3.1.19). Catalysed by threonine dehydratase: GT409_15130.
  L-Threonine => 2-Oxobutanoate. L-Threonine <=> 2-Oxobutanoate + Ammonia (R00996, EC 4.3.1.19). Catalysed by threonine dehydratase: GT409_15130.
  L-Serine => L-Tryptophan. L-Serine + Indoleglycerol phosphate <=> L-Tryptophan + D-Glyceraldehyde 3-phosphate + H2O (R02722, EC 4.2.1.20). Catalysed by tryptophan synthase alpha chain: GT409_00450; tryptophan synthase beta chain: trpB (GT409_02720), trpB (GT409_07190).
  D-Glycerate <=> Hydroxypyruvate. D-Glycerate + NAD+ <=> Hydroxypyruvate + NADH + H+ (R01388, EC 1.1.1.29). Catalysed by glycerate dehydrogenase: GT409_09975.
  D-Glycerate => 2-Phospho-D-glycerate. D-Glycerate + ATP <=> 2-Phospho-D-glycerate + ADP (R08572, EC 2.7.1.165). Catalysed by glycerate 2-kinase: GT409_04865.
  2-Phospho-D-glycerate <=> 3-Phospho-D-glycerate (R01518, EC 5.4.2.12). Catalysed by 2,3-bisphosphoglycerate-independent phosphoglycerate mutase: GT409_07295.

[Modules complete in this genome]
  Serine biosynthesis, glycerate-3P => serine (M00020)
  Threonine biosynthesis, aspartate => homoserine => threonine (M00018)
  Glycine cleavage system (M00621)
